# Glycosaminoglycan biosynthesis - keratan sulfate - Ictidomys tridecemlineatus (thirteen-lined ground squirrel)
KEGG pathway iti00533
Organism: Ictidomys tridecemlineatus (thirteen-lined ground squirrel) (Eukaryotes > Animals > Mammals > Rodents)
Derived from the reference map by orthology, which does not show that the pathway is active here.
Class: Metabolism > Glycan biosynthesis and metabolism

[Genes]
Fut8 (101978666): alpha-(1,6)-fucosyltransferase isoform X1 [K00717; EC 2.4.1.68]
B3gnt2 (101973707): N-acetyllactosaminide beta-1,3-N-acetylglucosaminyltransferase [K00741; EC 2.4.1.149]
St3gal1 (101975814): beta-galactoside alpha-2,3-sialyltransferase (sialyltransferase 4A) [K00780; EC 2.4.3.2, 2.4.3.4]
St3gal3 (101956805): CMP-N-acetylneuraminate-beta-1,4-galactoside alpha-2,3-sialyltransferase isoform X1 [K00781; EC 2.4.3.6]
Chst1 (101963341): keratan sulfate 6-sulfotransferase 1 [K01022; EC 2.8.2.21]
St3gal2 (101958353): beta-galactoside alpha-2,3-sialyltransferase (sialyltransferase 4B) [K03368; EC 2.4.3.2, 2.4.3.4]
Chst2 (101978115): carbohydrate 6-sulfotransferase 2 [K04745; EC 2.8.2.-]
Chst4 (101955342): carbohydrate 6-sulfotransferase 4 [K04746; EC 2.8.2.-]
B4galt1 (101960485): beta-1,4-galactosyltransferase 1 [K07966; EC 2.4.1.22, 2.4.1.90, 2.4.1.38, 2.4.1.-]
B4galt2 (101960433): beta-1,4-galactosyltransferase 2 isoform X1 [K07967; EC 2.4.1.22, 2.4.1.90, 2.4.1.38, 2.4.1.-]
B4galt3 (101963307): beta-1,4-galactosyltransferase 3 isoform X2 [K07968; EC 2.4.1.90, 2.4.1.38, 2.4.1.-]
101973221: beta-1,4-galactosyltransferase 3 [K07968; EC 2.4.1.90, 2.4.1.38, 2.4.1.-]
B4galt4 (101973637): beta-1,4-galactosyltransferase 4 [K07969; EC 2.4.1.90, 2.4.1.275, 2.4.1.-]
B3gnt7 (101975877): beta-1,3-N-acetylglucosaminyltransferase 7 [K09664; EC 2.4.1.-]
101967530: carbohydrate 6-sulfotransferase 6 [K09671; EC 2.8.2.-]
